Glycerophospholipid metabolism in Paralysiella testudinis

Class: Membrane lipid metabolism. Proteins placed by automatic annotation (unreviewed entries).

Member: glycerol-3-phosphate dehydrogenase [NAD(P)(+)] (EC 1.1.1.94); glycerol-3-phosphate dehydrogenase (NAD(+)) (EC 1.1.1.8). Genes: gpsA (JQU52_00450, A0A892ZFS7)
  sn-glycerol 3-phosphate + NAD(+) = dihydroxyacetone phosphate + NADH + H(+) [RHEA:11092]
  sn-glycerol 3-phosphate + NADP(+) = dihydroxyacetone phosphate + NADPH + H(+) [RHEA:11096]
